Organism: Chenopodium quinoa
Source: MapMan bin assignment (MapMan store resource 546)

Synthase (2):
aur62021978-ra, aur62012678-ra

Deacylase (2):
aur62019155-ra, aur62014419-ra

MapMan bin: Lipid metabolism > glycerolipid metabolism > cardiolipin biosynthesis
Identifier: 5.2.8
Parent bin: Lipid metabolism > glycerolipid metabolism
Child terms with annotated genes: Lipid metabolism > glycerolipid metabolism > cardiolipin biosynthesis > cardiolipin synthase (2); Lipid metabolism > glycerolipid metabolism > cardiolipin biosynthesis > cardiolipin deacylase (2)
